Predicted complex GABRA6-GABRB2-GABRB3-GCNT3 and others
Organism: Homo sapiens
Complex Portal accession: CPX-12843

Components:
GLRA3 (Glycine receptor subunit alpha-3, UniProt O75311)
GCNT3 (Beta-1,3-galactosyl-O-glycosyl-glycoprotein beta-1,6-N-acetylglucosaminyltransferase 3, UniProt O95395)
GABRB3 (Gamma-aminobutyric acid receptor subunit beta-3, UniProt P28472)
GABRB2 (Gamma-aminobutyric acid receptor subunit beta-2, UniProt P47870)
GABRA6 (Gamma-aminobutyric acid receptor subunit alpha-6, UniProt Q16445)

hu.MAP: huMAP3_12848.1
Evidence: machine learning method evidence used in automatic assertion (ECO:0008004)